# Protein modification > targeting peptide maturation > endomembrane system > site-1 protease (S1P)

Organism: Musa acuminata
Source: MapMan bin assignment (PLAZA 5.0)

Genes assigned to this bin (1):
- Ma06_g07410

Identifier: 18.11.1.2
Parent bin: Protein modification > targeting peptide maturation > endomembrane system
